Glycolysis in Corynebacterium humireducens NBRC 106098 = DSM 45392

Class: Carbohydrate degradation. Proteins placed by automatic annotation (unreviewed entries).

Sub-pathway: D-glyceraldehyde 3-phosphate and glycerone phosphate from D-glucose
Step 2 of 4: glucose-6-phosphate isomerase (EC 5.3.1.9). Genes: pgi (B842_03610, A0A0B5D161)
  alpha-D-glucose 6-phosphate = beta-D-fructose 6-phosphate [RHEA:11816]
Step 3 of 4: 6-phosphofructokinase (EC 2.7.1.11). Genes: pfkA (B842_05650, A0A0B5DB69)
  beta-D-fructose 6-phosphate + ATP = beta-D-fructose 1,6-bisphosphate + ADP + H(+) [RHEA:16109]
Step 4 of 4: fructose-bisphosphate aldolase (EC 4.1.2.13). Genes: B842_11555 (A0A0B5DD48)
  beta-D-fructose 1,6-bisphosphate = D-glyceraldehyde 3-phosphate + dihydroxyacetone phosphate [RHEA:14729]

Sub-pathway: D-glyceraldehyde 3-phosphate from glycerone phosphate
Step 1 of 1: triose-phosphate isomerase (EC 5.3.1.1). Genes: tpiA (B842_07025, A0A0B5DBW6)
  D-glyceraldehyde 3-phosphate = dihydroxyacetone phosphate [RHEA:18585]

Sub-pathway: pyruvate from D-glyceraldehyde 3-phosphate
Step 2 of 5: phosphoglycerate kinase (EC 2.7.2.3). Genes: pgk (B842_07030, A0A0B5D2W3)
  (2R)-3-phosphoglycerate + ATP = (2R)-3-phospho-glyceroyl phosphate + ADP [RHEA:14801]
Step 3 of 5: phosphoglycerate mutase (2,3-diphosphoglycerate-dependent) (EC 5.4.2.11); phosphoglycerate mutase (2,3-diphosphoglycerate-independent) (EC 5.4.2.12). Genes: gpmA (B842_01365, A0A0B5D8M5)
  (2R)-2-phosphoglycerate = (2R)-3-phosphoglycerate [RHEA:15901]
Step 4 of 5: phosphopyruvate hydratase (EC 4.2.1.11). Genes: eno (B842_04305, A0A0B5DAH1)
  (2R)-2-phosphoglycerate = phosphoenolpyruvate + H2O [RHEA:10164]
Step 5 of 5: pyruvate kinase (EC 2.7.1.40). Genes: B842_08455 (A0A0B5D3K8)
  pyruvate + ATP = phosphoenolpyruvate + ADP + H(+) [RHEA:18157]

Not placed at a step:
Other members. Genes: B842_12195 (A0A0B5DEU7)
